# TNFSF13
Organism: Macaca mulatta

Receptors in cell-cell communication lists:
CD163: listed by ConnectomeDB2025; inferred from the human pair; PMID 19473660
FAS (Tumor necrosis factor receptor superfamily member 6): listed by ConnectomeDB2025; inferred from the human pair; PMID 10706119
SDC1: listed by ConnectomeDB2025; inferred from the human pair; PMID 15846369
TNFRSF12A: listed by ConnectomeDB2025; inferred from the human pair; PMID 11728344, 12529173
TNFRSF13B: listed by ConnectomeDB2025; inferred from the human pair; PMID 10956646
TNFRSF14: listed by ConnectomeDB2025; inferred from the human pair; PMID 10706119
TNFRSF17: listed by ConnectomeDB2025; inferred from the human pair; PMID 10973284, 14764606, 15846369, 30819903
TNFRSF1A: listed by ConnectomeDB2025; inferred from the human pair; PMID 10706119